MapMan bin: Vesicle trafficking > post-Golgi trafficking > vesicle tethering > Golgin-mediated tethering
Species: Physcomitrium patens
Database: MapMan bin assignment (PLAZA 5.0)
Identifier: 22.3.4.10
Parent bin: Vesicle trafficking > post-Golgi trafficking > vesicle tethering
Child terms with annotated genes: Vesicle trafficking > post-Golgi trafficking > vesicle tethering > Golgin-mediated tethering > golgin (GRIP) (2); Vesicle trafficking > post-Golgi trafficking > vesicle tethering > Golgin-mediated tethering > golgin (CASP) (2); Vesicle trafficking > post-Golgi trafficking > vesicle tethering > Golgin-mediated tethering > golgin (GC2) (1); Vesicle trafficking > post-Golgi trafficking > vesicle tethering > Golgin-mediated tethering > golgin (GC3/GC4) (2); Vesicle trafficking > post-Golgi trafficking > vesicle tethering > Golgin-mediated tethering > golgin (GC5/TMF) (2); Vesicle trafficking > post-Golgi trafficking > vesicle tethering > Golgin-mediated tethering > golgin (GC6) (1)

Vesicle trafficking > post-Golgi trafficking > vesicle tethering > Golgin-mediated tethering > golgin (GRIP) (2):
LOC112273480, LOC112275913

Vesicle trafficking > post-Golgi trafficking > vesicle tethering > Golgin-mediated tethering > golgin (CASP) (2):
LOC112277274, LOC112280090

Vesicle trafficking > post-Golgi trafficking > vesicle tethering > Golgin-mediated tethering > golgin (GC2) (1):
LOC112274035

Vesicle trafficking > post-Golgi trafficking > vesicle tethering > Golgin-mediated tethering > golgin (GC3/GC4) (2):
- LOC112279251 (uncharacterized LOC112279251)
- LOC112290006 (uncharacterized LOC112290006)

Vesicle trafficking > post-Golgi trafficking > vesicle tethering > Golgin-mediated tethering > golgin (GC5/TMF) (2):
LOC112289750, Pp3c4_15860

Vesicle trafficking > post-Golgi trafficking > vesicle tethering > Golgin-mediated tethering > golgin (GC6) (1):
LOC112280131
